DTDP-L-rhamnose biosynthesis in Rhodospirillum centenum SW

Class: Carbohydrate biosynthesis. Proteins placed by automatic annotation (unreviewed entries).

Member: dTDP-4-dehydrorhamnose 3,5-epimerase (EC 5.1.3.13). Genes: rfbC (RC1_3777, B6IXU6), rfbC (RC1_4073, B6IYN8)
  dTDP-4-dehydro-6-deoxy-alpha-D-glucose = dTDP-4-dehydro-beta-L-rhamnose [RHEA:16969]
Member: dTDP-4-dehydrorhamnose reductase (EC 1.1.1.133). Genes: rfbD (RC1_4072, B6IYN7)
  dTDP-beta-L-rhamnose + NADP(+) = dTDP-4-dehydro-beta-L-rhamnose + NADPH + H(+) [RHEA:21796]
